EMBL GEMs Halofilum ochraceum XJ16: Anaplerotic Reactions
Organism: Halofilum ochraceum XJ16
7 reactions and 7 genes.
The model file names no subsystems; reactions are grouped by the subsystem or pathway that their identifiers have in BiGG, VMH, KEGG or MetaCyc, so a group may be only a fragment of its pathway.

1. Isocitrate lyase (ICL), EC 4.1.3.1
   Isocitrate → Glyoxylate + Succinate  (cytosol)
   Genes: WP_070989080.1

2. Malate synthase (MALS), EC 2.3.3.9
   Acetyl-CoA + Glyoxylate + H2O → CoA + H+ + L-Malate  (cytosol)
   Genes: WP_070988972.1

3. Malic enzyme (NADP) (ME2), EC 1.1.1.40
   L-Malate + NADP+ → CO2 + NADPH + Pyruvate  (cytosol)
   Genes: WP_070988141.1

4. Inorganic diphosphatase (PPA), EC 3.6.1.1
   H2O + Diphosphate → H+ + 2 Phosphate  (cytosol)
   Genes: WP_067562729.1 or WP_070988849.1

5. Inorganic triphosphatase (PPA2), EC 3.6.1.25
   H2O + Inorganic triphosphate → H+ + Phosphate + Diphosphate  (cytosol)
   Genes: WP_070988849.1

6. Phosphoenolpyruvate carboxylase (PPC), EC 4.1.1.31
   CO2 + H2O + Phosphoenolpyruvate → H+ + Oxaloacetate + Phosphate  (cytosol)
   Genes: WP_067561047.1

7. Phosphoenolpyruvate carboxykinase (PPCK), EC 4.1.1.49
   ATP + Oxaloacetate → ADP + CO2 + Phosphoenolpyruvate  (cytosol)
   Genes: WP_070989700.1

Genes: WP_070989080.1, WP_070988972.1, WP_070988141.1, WP_067562729.1, WP_070988849.1, WP_067561047.1, WP_070989700.1